Aminobenzoate degradation - Claveliimonas bilis
KEGG pathway cbil00627
Organism: Claveliimonas bilis (Prokaryotes > Bacteria > Clostridia > Claveliimonas)
Genes are placed on KEGG's reference pathway by orthology. The organism may not use every step.
Class: Metabolism > Xenobiotics biodegradation and metabolism

[Reactions]
* Benzoyl phosphate => Benzoate. Benzoyl phosphate + H2O <=> Benzoate + Orthophosphate (R01421, EC 3.6.1.7). Catalysed by acylphosphatase: acyP (EUBC25_07800).
* Phenol => 4-Hydroxybenzoate. 4-Hydroxybenzoate <=> Phenol + CO2 (R01238, EC 4.1.1.61). Catalysed by flavin prenyltransferase: EUBC25_20390.
* Gallate => 1,2,3-Trihydroxybenzene. Gallate <=> 1,2,3-Trihydroxybenzene + CO2 (R03247, EC 4.1.1.59). Catalysed by gallate decarboxylase subunit C: EUBC25_14030.
